A KEGG organism pathway
Organism: Sinorhizobium medicae (Prokaryotes > Bacteria > Alphaproteobacteria > Sinorhizobium)
The steps and any description are KEGG's general ones. This genome's genes are matched to them by orthology.

[Reactions]
* Trinitrotoluene => 4-Hydroxylamino-2,6-dinitrotoluene. Trinitrotoluene + 2 NADPH + 2 H+ <=> 4-Hydroxylamino-2,6-dinitrotoluene + 2 NADP+ + H2O (R08014, EC 1.-.-.-). Catalysed by N-ethylmaleimide reductase: Smed_1245, Smed_6328.
* Trinitrotoluene => 4-Hydroxylamino-2,6-dinitrotoluene. Trinitrotoluene + 2 NADH + 2 H+ <=> 4-Hydroxylamino-2,6-dinitrotoluene + 2 NAD+ + H2O (R08017, EC 1.-.-.-). Catalysed by N-ethylmaleimide reductase: Smed_1245, Smed_6328.
* Trinitrotoluene => 2-Hydroxylamino-4,6-dinitrotoluene. Trinitrotoluene + 2 NADH + 2 H+ <=> 2-Hydroxylamino-4,6-dinitrotoluene + 2 NAD+ + H2O (R08042, EC 1.-.-.-). Catalysed by N-ethylmaleimide reductase: Smed_1245, Smed_6328.

This pathway is Nitrotoluene degradation - Sinorhizobium medicae.
KEGG pathway smd00633
Class: Metabolism > Xenobiotics biodegradation and metabolism
